A KEGG organism pathway
Organism: Streptomyces cadmiisoli (Prokaryotes > Bacteria > Actinomycetota > Streptomyces)
Genes are placed on KEGG's reference pathway by orthology. The organism may not use every step.

Reactions:
- L-Tyrosine <=> 3-(4-Hydroxyphenyl)pyruvate. L-Tyrosine + 2-Oxoglutarate <=> 3-(4-Hydroxyphenyl)pyruvate + L-Glutamate (R00734, EC 2.6.1.1, 2.6.1.9). Catalysed by aspartate aminotransferase: DN051_17025; histidinol-phosphate aminotransferase: hisC (DN051_20060), DN051_28135, DN051_29235.
- Prephenate => 3-(4-Hydroxyphenyl)pyruvate. Prephenate + NAD+ <=> 3-(4-Hydroxyphenyl)pyruvate + CO2 + NADH + H+ (R01728, EC 1.3.1.12). Catalysed by prephenate dehydrogenase: DN051_29790.

This pathway is Novobiocin biosynthesis - Streptomyces cadmiisoli.
KEGG pathway scad00401
Class: Metabolism > Biosynthesis of other secondary metabolites
